Lysine degradation in Methylobacterium sp. 4-46
Subsystem of KBase model GCF_000019365.1, a genome-scale metabolic model of Methylobacterium sp. 4-46. It holds 3 reactions and 5 genes.
The model file names no subsystems; reactions are grouped by the subsystem or pathway that their identifiers have in BiGG, VMH, KEGG or MetaCyc, so a group may be only a fragment of its pathway.

- 2-Oxo-6-aminocaproate -> H2O + H+ + delta1-Piperideine-2-carboxylate in the cytosol. 6-Amino-2-oxohexanoate cyclation, no gene assigned. KEGG R04175.
- L-Lysine <-> L-beta-Lysine in the cytosol. L-Lysine 2,3-aminomutase (EC 5.4.3.2), encoded by M446_RS01840. KEGG R00461.
- NADH + H+ + Crotonyl-CoA -> NAD + Butyryl-CoA in the cytosol. Butanoyl-CoA:(acceptor) 2,3-oxidoreductase (EC 1.3.1.44, 1.3.8.1), encoded by M446_RS23170 and M446_RS18850 and M446_RS25205 and M446_RS22940. KEGG R01171.

Genes: M446_RS01840, M446_RS23170, M446_RS18850, M446_RS25205, M446_RS22940